(S)-allantoin degradation in Mycena indigotica

Class: Nitrogen metabolism. Proteins placed by automatic annotation (unreviewed entries).

Sub-pathway: allantoate from (S)-allantoin
Step 1 of 1: allantoinase (EC 3.5.2.5). Genes: MIND_00079400 (A0A8H6WKE2)
  (S)-allantoin + H2O = allantoate + H(+) [RHEA:17029]
